# Cell cycle organisation > cell cycle control > cyclin-dependent regulation > cyclin-dependent protein kinase complex > catalytic component CDKF

Organism: Zoysia japonica ssp. nagirizaki
Source: MapMan bin assignment (PLAZA 5.0)

Genes assigned to this bin (1):
- Zjn_sc00050.1.g02630.1.sm.mkhc

Identifier: 13.1.1.2.6
Parent bin: Cell cycle organisation > cell cycle control > cyclin-dependent regulation > cyclin-dependent protein kinase complex
